Biotin metabolism - Sanguibacter sp. HDW7
KEGG pathway sanw00780
Organism: Sanguibacter sp. HDW7 (Prokaryotes > Bacteria > Actinomycetota > Sanguibacter)
The steps and any description are KEGG's general ones. This genome's genes are matched to them by orthology.
Class: Metabolism > Metabolism of cofactors and vitamins

Biotin (vitamin H or vitamin B7) is the essential cofactor of biotin-dependent carboxylases, such as pyruvate carboxylase and acetyl-CoA carboxylase. Mammals cannot synthesize biotin, while in bacteria, fungi, and plants it is synthesized from pimelate thioester through different pathways. In E. coli and many organisms, pimelate thioester is derived from malonyl-ACP. The pathway starts with the methylation to malonyl-ACP methyl ester, followed by the fatty acid chain elongation cycle to form pimeloyl-ACP methyl ester, which is then demethylated to form pimeloyl-ACP. Pimeloyl-ACP is converted to biotin through the final four steps in the biotin bicyclic ring assembly, which are conserved among biotin-producing organisms. In B. subtilis, biotin is derived from pimeloyl-ACP formed by oxidative cleavage of long-chain acyl-ACPs. Some bacteria synthesize biotin from pimeloyl-CoA derived from pimelate. Biotin is covalently attached to biotin-dependent carboxylase by biotin protein ligase, also known as holocarboxylase synthase in mammals, to form an active holocarboxylase. After degradation of the biotinylated carboxylase into biocytin, it is further degraded by biotinidase to release free biotin, which is recycled in holocarboxylase synthesis. Biotin is catabolized by beta-oxidation of the valeric acid side chain or oxidation of sulfur in the heterocyclic ring.

Reactions
- Malonyl-[acp] methyl ester => 3-Ketoglutaryl-[acp] methyl ester. Malonyl-[acp] methyl ester + Malonyl-[acyl-carrier protein] <=> 3-Ketoglutaryl-[acp] methyl ester + CO2 + Acyl-carrier protein (R10115, EC 2.3.1.179). Catalysed by 3-oxoacyl-[acyl-carrier-protein] synthase II: G7063_09095.
- 3-Ketoglutaryl-[acp] methyl ester => 3-Hydroxyglutaryl-[acp] methyl ester. 3-Ketoglutaryl-[acp] methyl ester + NADPH + H+ <=> 3-Hydroxyglutaryl-[acp] methyl ester + NADP+ (R10116, EC 1.1.1.100). Catalysed by 3-oxoacyl-[acyl-carrier protein] reductase: G7063_02000, G7063_13510.
- Glutaryl-[acp] methyl ester => 3-Ketopimeloyl-[acp] methyl ester. Glutaryl-[acp] methyl ester + Malonyl-[acyl-carrier protein] <=> 3-Ketopimeloyl-[acp] methyl ester + CO2 + Acyl-carrier protein (R10119, EC 2.3.1.179). Catalysed by 3-oxoacyl-[acyl-carrier-protein] synthase II: G7063_09095.
- 3-Ketopimeloyl-[acp] methyl ester => 3-Hydroxypimeloyl-[acp] methyl ester. 3-Ketopimeloyl-[acp] methyl ester + NADPH + H+ <=> 3-Hydroxypimeloyl-[acp] methyl ester + NADP+ (R10120, EC 1.1.1.100). Catalysed by 3-oxoacyl-[acyl-carrier protein] reductase: G7063_02000, G7063_13510.
- Biotin => Biotinyl-5'-AMP. ATP + Biotin <=> Diphosphate + Biotinyl-5'-AMP (R01074, EC 6.3.4.15). Catalysed by BirA family transcriptional regulator, biotin operon repressor / biotin---[acetyl-CoA-carboxylase] ligase: G7063_04500.
- Biotinyl-5'-AMP => Holo-[carboxylase]. Biotinyl-5'-AMP + Apo-[carboxylase] <=> AMP + Holo-[carboxylase] (R05145, EC 6.3.4.15). Catalysed by BirA family transcriptional regulator, biotin operon repressor / biotin---[acetyl-CoA-carboxylase] ligase: G7063_04500.
